Organism: Leptospirillum ferriphilum YSK. Proteins placed by automatic annotation (unreviewed entries).

Sub-pathway: IMP from 5-formamido-1-(5-phospho-D-ribosyl)imidazole-4-carboxamide
Step 1 of 1: IMP cyclohydrolase (EC 3.5.4.10); phosphoribosylaminoimidazolecarboxamide formyltransferase (EC 2.1.2.3). Genes: purH (Y981_06110, A0A059XYW6)
  IMP + H2O = 5-formamido-1-(5-phospho-D-ribosyl)imidazole-4-carboxamide [RHEA:18445]
  (6R)-10-formyltetrahydrofolate + 5-amino-1-(5-phospho-beta-D-ribosyl)imidazole-4-carboxamide = 5-formamido-1-(5-phospho-D-ribosyl)imidazole-4-carboxamide + (6S)-5,6,7,8-tetrahydrofolate [RHEA:22192]

Sub-pathway: N(1)-(5-phospho-D-ribosyl)glycinamide from 5-phospho-alpha-D-ribose 1-diphosphate
Step 1 of 2: amidophosphoribosyltransferase (EC 2.4.2.14). Genes: purF (Y981_07785, A0A059XZQ4)
  5-phospho-beta-D-ribosylamine + L-glutamate + diphosphate = 5-phospho-alpha-D-ribose 1-diphosphate + L-glutamine + H2O [RHEA:14905]
Step 2 of 2: phosphoribosylamine--glycine ligase (EC 6.3.4.13). Genes: purD (Y981_06115, A0A059XZ46)
  5-phospho-beta-D-ribosylamine + glycine + ATP = N(1)-(5-phospho-beta-D-ribosyl)glycinamide + ADP + phosphate + H(+) [RHEA:17453]

Sub-pathway: N(2)-formyl-N(1)-(5-phospho-D-ribosyl)glycinamide from N(1)-(5-phospho-D-ribosyl)glycinamide (10-formyl THF route)
Step 1 of 1: phosphoribosylglycinamide formyltransferase 1 (EC 2.1.2.2). Genes: purN (Y981_10880, A0A059XVA9)
  N(1)-(5-phospho-beta-D-ribosyl)glycinamide + (6R)-10-formyltetrahydrofolate = N(2)-formyl-N(1)-(5-phospho-beta-D-ribosyl)glycinamide + (6S)-5,6,7,8-tetrahydrofolate + H(+) [RHEA:15053]

Sub-pathway: 5-amino-1-(5-phospho-D-ribosyl)imidazole from N(2)-formyl-N(1)-(5-phospho-D-ribosyl)glycinamide
Step 1 of 2: phosphoribosylformylglycinamidine synthase (EC 6.3.5.3). Genes: purS (Y981_06350, A0A059XUJ8), purL (Y981_07780, A0A059XZJ2)
  N(2)-formyl-N(1)-(5-phospho-beta-D-ribosyl)glycinamide + L-glutamine + ATP + H2O = 2-formamido-N(1)-(5-O-phospho-beta-D-ribosyl)acetamidine + L-glutamate + ADP + phosphate + H(+) [RHEA:17129]
Step 1 of 2: phosphoribosylformylglycinamidine synthase (EC 6.3.5.3); glutaminase (EC 3.5.1.2). Genes: purQ (Y981_07770, A0A059XUE1)
  N(2)-formyl-N(1)-(5-phospho-beta-D-ribosyl)glycinamide + L-glutamine + ATP + H2O = 2-formamido-N(1)-(5-O-phospho-beta-D-ribosyl)acetamidine + L-glutamate + ADP + phosphate + H(+) [RHEA:17129]
  L-glutamine + H2O = L-glutamate + NH4(+) [RHEA:15889]
Step 2 of 2: phosphoribosylformylglycinamidine cyclo-ligase (EC 6.3.3.1). Genes: purM (Y981_10885, A0A059Y0J7)
  2-formamido-N(1)-(5-O-phospho-beta-D-ribosyl)acetamidine + ATP = 5-amino-1-(5-phospho-beta-D-ribosyl)imidazole + ADP + phosphate + H(+) [RHEA:23032]

Sub-pathway: 5-amino-1-(5-phospho-D-ribosyl)imidazole-4-carboxylate from 5-amino-1-(5-phospho-D-ribosyl)imidazole (N5-CAIR route)
Step 1 of 2: 5-(carboxyamino)imidazole ribonucleotide synthase (EC 6.3.4.18). Genes: purK (Y981_06840, A0A059XPS1)
  5-amino-1-(5-phospho-beta-D-ribosyl)imidazole + hydrogencarbonate + ATP = 5-carboxyamino-1-(5-phospho-D-ribosyl)imidazole + ADP + phosphate + 2 H(+) [RHEA:19317]
Step 2 of 2: 5-(carboxyamino)imidazole ribonucleotide mutase (EC 5.4.99.18). Genes: purE (Y981_06845, A0A059XTZ9)
  5-carboxyamino-1-(5-phospho-D-ribosyl)imidazole + H(+) = 5-amino-1-(5-phospho-D-ribosyl)imidazole-4-carboxylate [RHEA:13193]

Sub-pathway: 5-amino-1-(5-phospho-D-ribosyl)imidazole-4-carboxamide from 5-amino-1-(5-phospho-D-ribosyl)imidazole-4-carboxylate
Step 1 of 2: phosphoribosylaminoimidazolesuccinocarboxamide synthase (EC 6.3.2.6). Genes: purC (Y981_06345, A0A059XZ81)
  5-amino-1-(5-phospho-D-ribosyl)imidazole-4-carboxylate + L-aspartate + ATP = (2S)-2-[5-amino-1-(5-phospho-beta-D-ribosyl)imidazole-4-carboxamido]succinate + ADP + phosphate + 2 H(+) [RHEA:22628]
Step 2 of 2: adenylosuccinate lyase (EC 4.3.2.2). Genes: Y981_06340 (A0A059XZ07)
  (2S)-2-[5-amino-1-(5-phospho-beta-D-ribosyl)imidazole-4-carboxamido]succinate = 5-amino-1-(5-phospho-beta-D-ribosyl)imidazole-4-carboxamide + fumarate [RHEA:23920]
  N(6)-(1,2-dicarboxyethyl)-AMP = fumarate + AMP [RHEA:16853]

Pathway: IMP biosynthesis via de novo pathway (purine metabolism) in Leptospirillum ferriphilum YSK.
